# Protein modification > phosphorylation > protein kinase (NAK)

Organism: Solanum lycopersicum
Source: MapMan bin assignment (MapMan store resource 539)

Genes assigned to this bin (4):
LOC101264833, LOC101265629, LOC101268362, Solyc01g074010

Identifier: 18.4.13
Parent bin: Protein modification > phosphorylation
